# Protein biosynthesis > mRNA quality control > NMD Nonsense-Mediated Decay > SMG1C protein kinase complex > component SMG9

Organism: Davidia involucrata
Source: MapMan bin assignment (PLAZA 5.0)

Genes assigned to this bin (1):
- Dinv17259

Identifier: 17.3.2.2.3
Parent bin: Protein biosynthesis > mRNA quality control > NMD Nonsense-Mediated Decay > SMG1C protein kinase complex
